Complex: Predicted complex CGREF1-METRN-SEC22A
Organism: Homo sapiens
Complex Portal accession: CPX-24786

Components:
1. SEC22A (Vesicle-trafficking protein SEC22a, UniProt Q96IW7)
2. CGREF1 (Cell growth regulator with EF hand domain protein 1, UniProt Q99674)
3. METRN (Meteorin, UniProt Q9UJH8)

hu.MAP: huMAP3_12982.1
Evidence: machine learning method evidence used in automatic assertion (ECO:0008004)